N-acetylneuraminate metabolism in Actinokineospora auranticolor

Class: Amino-sugar metabolism. Proteins placed by automatic annotation (unreviewed entries).

Member: N-acylneuraminate cytidylyltransferase (EC 2.7.7.43). Genes: CLV40_112201 (A0A2S6GL79)
  an N-acylneuraminate + CTP = a CMP-N-acyl-beta-neuraminate + diphosphate [RHEA:11344]
